Galactose metabolism in Lachancea thermotolerans
Subsystem of ecModel_batch_curated (Yeast-Species-GEMs, ec_Lachancea_thermotolerans_GEM), a genome-scale metabolic model of Lachancea thermotolerans. It holds 25 reactions and 19 genes.

reaction | equation | compartment | EC | gene rule | PMID
alpha-glucosidase | H2O + maltose => 2 D-glucose | cytoplasm | 3.2.1.10, 3.2.1.20 | MAL32 or IMA1 or MAL12 or IMA3 or IMA5 or IMA4 | -
hexokinase (D-glucose:ATP) (arm) | ATP + D-glucose => pmet_r_0534 | cytoplasm | - | YLR446W or GLK1 or HXK1 or HXK2 | -
hexokinase (D-glucose:ATP) (No1) | 4.9781e-06 prot_C5DFN3 + pmet_r_0534 => ADP + D-glucose 6-phosphate + H+ | cytoplasm | - | YLR446W | -
phosphoglucomutase | D-glucose 6-phosphate => D-glucose 1-phosphate | cytoplasm | 5.4.2.2 | PGM2 or PGM1 | -
phosphoglucomutase (reversible) | D-glucose 1-phosphate => D-glucose 6-phosphate | cytoplasm | 5.4.2.2 | PGM2 or PGM1 | -
UTP-glucose-1-phosphate uridylyltransferase (No1) | D-glucose 1-phosphate + H+ + UTP + 2.9728e-06 prot_C5DGQ6 => diphosphate + UDP-D-glucose | cytoplasm | - | UGP1 | -
UDPglucose 4-epimerase | UDP-D-glucose => UDP-D-galactose | cytoplasm | 5.1.3.2, 5.1.3.3 | GAL10 | -
UDPglucose 4-epimerase (reversible) | UDP-D-galactose => UDP-D-glucose | cytoplasm | 5.1.3.2, 5.1.3.3 | GAL10 | -
UDPglucose--hexose-1-phosphate uridylyltransferase (No1) | alpha-D-galactose 1-phosphate + UDP-D-glucose + 2.8144e-07 prot_C5DBE7 => D-glucose 1-phosphate + UDP-D-galactose | cytoplasm | - | GAL7 | -
UDPglucose--hexose-1-phosphate uridylyltransferase (reversible) (No1) | D-glucose 1-phosphate + UDP-D-galactose + 2.8144e-07 prot_C5DBE7 => alpha-D-galactose 1-phosphate + UDP-D-glucose | cytoplasm | - | GAL7 | -
galactose-1-phosphate uridylyltransferase (No1) | alpha-D-galactose 1-phosphate + H+ + UTP + 2.8144e-07 prot_C5DBE7 => diphosphate + UDP-D-galactose | cytoplasm | - | GAL7 | -
UTP-glucose-1-phosphate uridylyltransferase (reversible) (No1) | diphosphate + UDP-D-glucose + 4.3745e-05 prot_C5DGQ6 => D-glucose 1-phosphate + H+ + UTP | cytoplasm | - | UGP1 | -
hexokinase (D-glucose:ATP) (No2) | 4.9781e-06 prot_C5DLG0 + pmet_r_0534 => ADP + D-glucose 6-phosphate + H+ | cytoplasm | - | - | -
galactokinase | ATP + D-galactose => ADP + alpha-D-galactose 1-phosphate + H+ | cytoplasm | 2.7.1.6 | GAL1 | -
sucrose hydrolyzing enxyme | H2O + sucrose => D-fructose + D-glucose | extracellular | 3.2.1.26 | SUC2 | -
hexokinase (D-fructose:ATP) (arm) | ATP + D-fructose => pmet_r_0533 | cytoplasm | - | YLR446W or HXK1 or HXK2 | -
hexokinase (D-fructose:ATP) (No1) | pmet_r_0533 + 4.9781e-06 prot_C5DFN3 => ADP + D-fructose 6-phosphate + H+ | cytoplasm | - | YLR446W | -
phosphofructokinase (No1) | ATP + D-fructose 6-phosphate + 7.7809e-07 prot_C5DBW5 => ADP + D-fructose 1,6-bisphosphate + H+ | cytoplasm | - | PFK1 | -
hexokinase (D-fructose:ATP) (No2) | pmet_r_0533 + 4.9781e-06 prot_C5DLG0 => ADP + D-fructose 6-phosphate + H+ | cytoplasm | - | HXK2 | -
hexokinase (D-mannose:ATP) (arm) | ATP + D-mannose => pmet_r_0535 | cytoplasm | - | YLR446W or HXK1 or HXK2 | -
hexokinase (D-mannose:ATP) (No1) | 4.9781e-06 prot_C5DFN3 + pmet_r_0535 => ADP + D-mannose 6-phosphate + H+ | cytoplasm | - | YLR446W | -
hexokinase (D-mannose:ATP) (No2) | 4.9781e-06 prot_C5DLG0 + pmet_r_0535 => ADP + D-mannose 6-phosphate + H+ | cytoplasm | - | HXK2 | -
phosphofructokinase (s7p) (No1) | ATP + sedoheptulose 7-phosphate + 7.7809e-07 prot_C5DBW5 => ADP + H+ + sedoheptulose 1,7-bisphosphate | cytoplasm | - | PFK1 | -
phosphopentomutase | alpha-D-ribose 1-phosphate(2-) => ribose-5-phosphate | cytoplasm | 5.4.2.2, 5.4.2.7 | PGM1 or PGM2 or PRM15 | -
phosphopentomutase (reversible) | ribose-5-phosphate => alpha-D-ribose 1-phosphate(2-) | cytoplasm | 5.4.2.2, 5.4.2.7 | PGM1 or PGM2 or PRM15 | -